Riboflavin metabolism - Caldimonas brevitalea
KEGG pathway pbh00740
Organism: Caldimonas brevitalea (Prokaryotes > Bacteria > Betaproteobacteria > Caldimonas)
Projected from a reference pathway through KEGG orthologs, so not all of it need apply to this organism.
Class: Metabolism > Metabolism of cofactors and vitamins

## Riboflavin biosynthesis, plants and bacteria, GTP => riboflavin/FMN/FAD (module M00125, complete in this genome)
1) GTP => 2,5-Diamino-6-(5-phospho-D-ribosylamino)pyrimidin-4(3H)-one. GTP + 4 H2O <=> Formate + 2,5-Diamino-6-(5-phospho-D-ribosylamino)pyrimidin-4(3H)-one + 2 Orthophosphate (R00425, EC 3.5.4.25). Catalysed by 3,4-dihydroxy 2-butanone 4-phosphate synthase / GTP cyclohydrolase II: ribBA (AAW51_1440).
2) 2,5-Diamino-6-(5-phospho-D-ribosylamino)pyrimidin-4(3H)-one => 5-Amino-6-(5'-phosphoribosylamino)uracil. 2,5-Diamino-6-(5-phospho-D-ribosylamino)pyrimidin-4(3H)-one + H2O <=> 5-Amino-6-(5'-phosphoribosylamino)uracil + Ammonia (R03459, EC 3.5.4.26). Catalysed by diaminohydroxyphosphoribosylaminopyrimidine deaminase / 5-amino-6-(5-phosphoribosylamino)uracil reductase: ribD (AAW51_1442).
3) 5-Amino-6-(5'-phosphoribosylamino)uracil => 5-Amino-6-(5'-phospho-D-ribitylamino)uracil. 5-Amino-6-(5'-phospho-D-ribitylamino)uracil + NADP+ <=> 5-Amino-6-(5'-phosphoribosylamino)uracil + NADPH + H+ (R03458, EC 1.1.1.193). Catalysed by diaminohydroxyphosphoribosylaminopyrimidine deaminase / 5-amino-6-(5-phosphoribosylamino)uracil reductase: ribD.
4) 5-Amino-6-(5'-phospho-D-ribitylamino)uracil => 5-Amino-6-(1-D-ribitylamino)uracil. 5-Amino-6-(5'-phospho-D-ribitylamino)uracil + H2O <=> 5-Amino-6-(1-D-ribitylamino)uracil + Orthophosphate (R07280, EC 3.1.3.104). Catalysed by FMN hydrolase / 5-amino-6-(5-phospho-D-ribitylamino)uracil phosphatase: AAW51_1938.
5) New starting compound: D-Ribulose 5-phosphate => L-3,4-Dihydroxybutan-2-one 4-phosphate. D-Ribulose 5-phosphate <=> L-3,4-Dihydroxybutan-2-one 4-phosphate + Formate (R07281, EC 4.1.99.12). Catalysed by 3,4-dihydroxy 2-butanone 4-phosphate synthase: ribB (AAW51_0072); 3,4-dihydroxy 2-butanone 4-phosphate synthase / GTP cyclohydrolase II: ribBA.
6) 5-Amino-6-(1-D-ribitylamino)uracil + L-3,4-Dihydroxybutan-2-one 4-phosphate => 6,7-Dimethyl-8-(D-ribityl)lumazine. 5-Amino-6-(1-D-ribitylamino)uracil + L-3,4-Dihydroxybutan-2-one 4-phosphate <=> 6,7-Dimethyl-8-(D-ribityl)lumazine + 2 H2O + Orthophosphate (R04457, EC 2.5.1.78). Catalysed by 6,7-dimethyl-8-ribityllumazine synthase: ribH (AAW51_1439).
7) 6,7-Dimethyl-8-(D-ribityl)lumazine => Riboflavin. 2 6,7-Dimethyl-8-(D-ribityl)lumazine <=> Riboflavin + 5-Amino-6-(1-D-ribitylamino)uracil (R00066, EC 2.5.1.9). Catalysed by riboflavin synthase: ribE (AAW51_1441).
8) Riboflavin => FMN. ATP + Riboflavin <=> ADP + FMN (R00549, EC 2.7.1.26). Catalysed by riboflavin kinase / FMN adenylyltransferase: ribF (AAW51_3808).
9) FMN => FAD. ATP + FMN <=> Diphosphate + FAD (R00161, EC 2.7.7.2). Catalysed by riboflavin kinase / FMN adenylyltransferase: ribF.

## Further reactions
* FMN => Riboflavin. FMN + H2O <=> Riboflavin + Orthophosphate (R00548, EC 3.1.3.102). Catalysed by FMN hydrolase / 5-amino-6-(5-phospho-D-ribitylamino)uracil phosphatase: AAW51_1938.
* Dimethylallyl phosphate + Reduced FMN => Prenylated FMNH2. Dimethylallyl phosphate + Reduced FMN <=> Prenylated FMNH2 + Orthophosphate (R11225, EC 2.5.1.129). Catalysed by flavin prenyltransferase: ubiX (AAW51_4600).
* FMN => Reduced FMN. Reduced FMN + NADP+ <=> FMN + NADPH + H+ (R05706, EC 1.5.1.38). Catalysed by FMN reductase: ssuE (AAW51_4590).
* Dimethylallyl diphosphate => Dimethylallyl phosphate. Dimethylallyl diphosphate + H2O <=> Dimethylallyl phosphate + Orthophosphate (R12896, EC 3.6.1.-). Catalysed by ADP-ribose diphosphatase: nudF (AAW51_1751).

## Modules complete in this genome
* Riboflavin biosynthesis, plants and bacteria, GTP => riboflavin/FMN/FAD (M00125)
